Vesicle trafficking > post-Golgi trafficking > vesicle tethering > RAB-GTPase activities
Oryza sativa ssp. japonica, MapMan bin assignment (PLAZA 5.0)

Identifier: 22.3.4.1
Parent bin: Vesicle trafficking > post-Golgi trafficking > vesicle tethering
Child terms with annotated genes: Vesicle trafficking > post-Golgi trafficking > vesicle tethering > RAB-GTPase activities > A-class RAB GTPase (14); Vesicle trafficking > post-Golgi trafficking > vesicle tethering > RAB-GTPase activities > B-class RAB GTPase (3); Vesicle trafficking > post-Golgi trafficking > vesicle tethering > RAB-GTPase activities > C-class RAB GTPase (2); Vesicle trafficking > post-Golgi trafficking > vesicle tethering > RAB-GTPase activities > D-class RAB GTPase (3); Vesicle trafficking > post-Golgi trafficking > vesicle tethering > RAB-GTPase activities > E-class RAB GTPase (4); Vesicle trafficking > post-Golgi trafficking > vesicle tethering > RAB-GTPase activities > F-class RAB GTPase (5); Vesicle trafficking > post-Golgi trafficking > vesicle tethering > RAB-GTPase activities > G-class RAB GTPase (4); Vesicle trafficking > post-Golgi trafficking > vesicle tethering > RAB-GTPase activities > H-class RAB GTPase (2)

Vesicle trafficking > post-Golgi trafficking > vesicle tethering > RAB-GTPase activities > A-class RAB GTPase (14):
- LOC4346744 (ras-related protein RABA1f)
- LOC4326321 (ras-related protein RABA1f)
- LOC4347642 (ras-related protein RABA3)
- LOC4339324 (ras-related protein RIC2-like)
- LOC4342063 (ras-related protein RABA3)
- LOC4334619 (ras-related protein Rab11C)
- LOC4344016 (ras-related protein RABA5a)
- LOC4341266 (ras-related protein RIC2-like)
- LOC4337555 (ras-related protein RABA2a)
- LOC4324623 (ras-related protein RIC2-like)
- LOC4334746 (ras-related protein RABA2a)
- LOC4324856 (ras-related protein Rab2BV)
- LOC4346088 (ras-related protein RABA5c)
- LOC4339623 (ras-related protein RABA1f)

Vesicle trafficking > post-Golgi trafficking > vesicle tethering > RAB-GTPase activities > B-class RAB GTPase (3):
LOC107275822 LOC4329809 LOC4336117

Vesicle trafficking > post-Golgi trafficking > vesicle tethering > RAB-GTPase activities > C-class RAB GTPase (2):
LOC4348795, LOC4331607

Vesicle trafficking > post-Golgi trafficking > vesicle tethering > RAB-GTPase activities > D-class RAB GTPase (3):
LOC4324675, LOC4325347, LOC4330181

Vesicle trafficking > post-Golgi trafficking > vesicle tethering > RAB-GTPase activities > E-class RAB GTPase (4):
- LOC4339021 (ras-related protein RABE1c)
- LOC4334590 (ras-related protein RABE1c)
- LOC4342644 (ras-related protein RABE1d)
- LOC4342802 (ras-related protein RABE1c)

Vesicle trafficking > post-Golgi trafficking > vesicle tethering > RAB-GTPase activities > F-class RAB GTPase (5):
- LOC4333662 (ras-related protein Rab5A-like)
- LOC4352862 (ras-related protein RABF2a)
- LOC4348725 (ras-related protein RABF1)
- LOC4341888 (ras-related protein RHN1)
- LOC4331646 (ras-related protein RABF1)

Vesicle trafficking > post-Golgi trafficking > vesicle tethering > RAB-GTPase activities > G-class RAB GTPase (4):
LOC4325946, LOC4327180, LOC4339322, LOC4339450

Vesicle trafficking > post-Golgi trafficking > vesicle tethering > RAB-GTPase activities > H-class RAB GTPase (2):
- LOC4331906 (ras-related protein RABH1e)
- LOC4343293 (ras-related protein RABH1b)
